L-proline degradation into L-glutamate in Paenibacillus algorifonticola

Class: Amino-acid degradation. Proteins placed by automatic annotation (unreviewed entries).

Sub-pathway: L-glutamate from L-proline
Step 1 of 2: proline dehydrogenase (EC 1.5.5.2). Genes: SAMN04487969_14516 (A0A1I2IYQ0)
  L-proline + a quinone = (S)-1-pyrroline-5-carboxylate + a quinol + H(+) [RHEA:23784]
